Pentose phosphate pathway in Morococcus cerebrosus CIP 81.93

Genome GCF_022749515.1 (Betaproteobacteria); 8 of 8 orthologous groups present.

- Zwf, Glucose-6-phosphate dehydrogenase (COG0364; EC 1.1.1.49): MON37_RS02280 (WP_039406469.1, 481 aa)
- Pgl, 6-phosphogluconolactonase (COG0363; EC 3.1.1.31): MON37_RS02275 (WP_039406466.1, 231 aa)
- Gnd, 6-phosphogluconate dehydrogenase (COG0362; EC 1.1.1.44): MON37_RS11450 (WP_039408943.1, 482 aa)
- Rpe, Ribulose-5-phosphate 3-epimerase (COG0036; EC 5.1.3.1): MON37_RS05125 (WP_039407406.1, 227 aa)
- RpiA, Ribose 5-phosphate isomerase A (COG0120; EC 5.3.1.6): MON37_RS05855 (WP_039410379.1, 223 aa)
- RpiB, Ribose 5-phosphate isomerase B (COG0698; EC 5.3.1.6): MON37_RS10795 (WP_039410640.1, 147 aa)
- TktA, Transketolase (COG0021; EC 2.2.1.1): MON37_RS06895 (WP_039408526.1, 659 aa)
- TalB, Transaldolase (COG0176; EC 2.2.1.2): MON37_RS07375 (WP_039410285.1, 351 aa)
